Hexose metabolism in Terriglobus roseus DSM 18391

Class: Carbohydrate metabolism. Proteins placed by automatic annotation (unreviewed entries).

Member: aldose 1-epimerase (EC 5.1.3.3). Genes: Terro_1776 (I3ZFQ4), Terro_2099 (I3ZHJ6)
  alpha-D-glucose = beta-D-glucose [RHEA:10264]
